One subsystem of EMBL GEMs Hymenobacter gelipurpurascens DSM 11116, a genome-scale metabolic model of Hymenobacter gelipurpurascens DSM 11116: 6 reactions and 3 genes.
The model file names no subsystems; reactions are grouped by the subsystem or pathway that their identifiers have in BiGG, VMH, KEGG or MetaCyc, so a group may be only a fragment of its pathway.

1. Benzoate 1,2-dioxygenase, EC 1.14.12.10
   H+ + Nicotinamide adenine dinucleotide - reduced + O2 + Benzoate -> Nicotinamide adenine dinucleotide + Cis-1,2-Dihydroxycyclohexa-3,5-diene-1-carboxylate  (cytosol)

2. 1,2-dihydrodihydroxybenzoate dehydrogenase, EC 1.3.1.25
   Nicotinamide adenine dinucleotide + Cis-1,2-Dihydroxycyclohexa-3,5-diene-1-carboxylate -> CO2 + Nicotinamide adenine dinucleotide - reduced + Catechol  (cytosol)
   Genes: WP_088845589.1

3. Catechol 1,2-dioxygenase;, EC 1.13.11.1
   O2 + Catechol -> 2 H+ + Cis,cis-Muconate  (cytosol)

4. Muconate cycloisomerase, EC 5.5.1.1
   H+ + Cis,cis-Muconate <-> Mucolactone  (cytosol)
   Genes: WP_088841556.1

5. Mucolactone isomerase, EC 5.3.3.4
   Mucolactone <-> 5-Oxo-4,5-dihydrofuran-2-acetate  (cytosol)

6. 3-oxoadipate enol-lactone hydrolase, EC 3.1.1.24
   H2O + 5-Oxo-4,5-dihydrofuran-2-acetate -> H+ + 3-Oxoadipate  (cytosol)
   Genes: WP_088843746.1

Genes: WP_088845589.1, WP_088841556.1, WP_088843746.1

Subsystem: Aromatic Compounds Degradation, B Ketoadipate pathway